Organism: Rhodospirillum centenum SW. Proteins placed by automatic annotation (unreviewed entries).

Sub-pathway: (S)-malate from isocitrate
Step 2 of 2: malate synthase (EC 2.3.3.9). Genes: aceB (RC1_2688, B6IUY1)
  glyoxylate + acetyl-CoA + H2O = (S)-malate + CoA + H(+) [RHEA:18181]

Pathway: glyoxylate cycle (carbohydrate metabolism) in Rhodospirillum centenum SW.
